Organism: Affinirhizobium straminoryzae. Proteins placed by automatic annotation (unreviewed entries).

Sub-pathway: succinyl-CoA from propanoyl-CoA
Step 1 of 3: propionyl-CoA carboxylase (EC 6.4.1.3). Genes: FNA46_20730 (A0A549SZN9)
  propanoyl-CoA + hydrogencarbonate + ATP = (S)-methylmalonyl-CoA + ADP + phosphate + H(+) [RHEA:23720]

Pathway: propanoyl-CoA degradation (metabolic intermediate metabolism) in Affinirhizobium straminoryzae.
